# Fatty acid biosynthesis - Balaenoptera musculus (blue whale)
KEGG pathway bmus00061
Organism: Balaenoptera musculus (blue whale) (Eukaryotes > Animals > Mammals > Artiodactyla)
Genes are placed on KEGG's reference pathway by orthology. The organism may not use every step.
Class: Metabolism > Lipid metabolism

Fatty acid biosynthesis, elongation (module M00083, complete in this genome):
Step 1: Acetyl-[acyl-carrier protein] + Malonyl-[acyl-carrier protein] => Acetoacetyl-[acp]. Acetyl-[acyl-carrier protein] + Malonyl-[acyl-carrier protein] <=> Acetoacetyl-[acp] + CO2 + Acyl-carrier protein (R04355, EC 2.3.1.179, 2.3.1.85). Catalysed by fatty acid synthase, animal type: FASN (118886381); 3-oxoacyl-[acyl-carrier-protein] synthase II: OXSM (118894878).
Step 2: Acetoacetyl-[acp] <=> (3R)-3-Hydroxybutanoyl-[acyl-carrier protein]. (3R)-3-Hydroxybutanoyl-[acyl-carrier protein] + NADP+ <=> Acetoacetyl-[acp] + NADPH + H+ (R04533, EC 2.3.1.85, 1.1.1.-). Catalysed by fatty acid synthase, animal type: FASN; carbonyl reductase 4 / 3-oxoacyl-[acyl-carrier protein] reductase beta subunit: CBR4 (118897126).
Step 3: (3R)-3-Hydroxybutanoyl-[acyl-carrier protein] <=> But-2-enoyl-[acyl-carrier protein]. (3R)-3-Hydroxybutanoyl-[acyl-carrier protein] <=> But-2-enoyl-[acyl-carrier protein] + H2O (R04428, EC 2.3.1.85, 4.2.1.-). Catalysed by fatty acid synthase, animal type: FASN; 3-hydroxyacyl-thioester dehydratase, animal type: HTD2 (118903892).
Step 4: But-2-enoyl-[acyl-carrier protein] <=> Butyryl-[acp]. Butyryl-[acp] + NADP+ <=> But-2-enoyl-[acyl-carrier protein] + NADPH + H+ (R04430, EC 2.3.1.85, 1.3.1.-). Catalysed by fatty acid synthase, animal type: FASN; mitochondrial enoyl-[acyl-carrier protein] reductase / trans-2-enoyl-CoA reductase: MECR (118885172).
Step 5: Butyryl-[acp] + Malonyl-[acyl-carrier protein] => 3-Oxohexanoyl-[acp]. Butyryl-[acp] + Malonyl-[acyl-carrier protein] <=> 3-Oxohexanoyl-[acp] + CO2 + Acyl-carrier protein (R04952, EC 2.3.1.179, 2.3.1.85). Catalysed by fatty acid synthase, animal type: FASN; 3-oxoacyl-[acyl-carrier-protein] synthase II: OXSM.
Step 6: 3-Oxohexanoyl-[acp] <=> (3R)-3-Hydroxyhexanoyl-[acyl-carrier protein]. (3R)-3-Hydroxyhexanoyl-[acyl-carrier protein] + NADP+ <=> 3-Oxohexanoyl-[acp] + NADPH + H+ (R04953, EC 2.3.1.85, 1.1.1.-). Catalysed by fatty acid synthase, animal type: FASN; carbonyl reductase 4 / 3-oxoacyl-[acyl-carrier protein] reductase beta subunit: CBR4.
Step 7: (3R)-3-Hydroxyhexanoyl-[acyl-carrier protein] <=> trans-Hex-2-enoyl-[acp]. (3R)-3-Hydroxyhexanoyl-[acyl-carrier protein] <=> trans-Hex-2-enoyl-[acp] + H2O (R04954, EC 2.3.1.85, 4.2.1.-). Catalysed by fatty acid synthase, animal type: FASN; 3-hydroxyacyl-thioester dehydratase, animal type: HTD2.
Step 8: trans-Hex-2-enoyl-[acp] <=> Hexanoyl-[acp]. Hexanoyl-[acp] + NADP+ <=> trans-Hex-2-enoyl-[acp] + NADPH + H+ (R04956, EC 2.3.1.85, 1.3.1.-). Catalysed by fatty acid synthase, animal type: FASN; mitochondrial enoyl-[acyl-carrier protein] reductase / trans-2-enoyl-CoA reductase: MECR.
Step 9: Hexanoyl-[acp] + Malonyl-[acyl-carrier protein] => 3-Oxooctanoyl-[acp]. Hexanoyl-[acp] + Malonyl-[acyl-carrier protein] <=> 3-Oxooctanoyl-[acp] + CO2 + Acyl-carrier protein (R04957, EC 2.3.1.179, 2.3.1.85). Catalysed by fatty acid synthase, animal type: FASN; 3-oxoacyl-[acyl-carrier-protein] synthase II: OXSM.
Step 10: 3-Oxooctanoyl-[acp] <=> (3R)-3-Hydroxyoctanoyl-[acyl-carrier protein]. (3R)-3-Hydroxyoctanoyl-[acyl-carrier protein] + NADP+ <=> 3-Oxooctanoyl-[acp] + NADPH + H+ (R04536, EC 2.3.1.85, 1.1.1.-). Catalysed by fatty acid synthase, animal type: FASN; carbonyl reductase 4 / 3-oxoacyl-[acyl-carrier protein] reductase beta subunit: CBR4.
Step 11: (3R)-3-Hydroxyoctanoyl-[acyl-carrier protein] <=> trans-Oct-2-enoyl-[acp]. (3R)-3-Hydroxyoctanoyl-[acyl-carrier protein] <=> trans-Oct-2-enoyl-[acp] + H2O (R04537, EC 2.3.1.85, 4.2.1.-). Catalysed by fatty acid synthase, animal type: FASN; 3-hydroxyacyl-thioester dehydratase, animal type: HTD2.
Step 12: trans-Oct-2-enoyl-[acp] <=> Octanoyl-[acp]. Octanoyl-[acp] + NADP+ <=> trans-Oct-2-enoyl-[acp] + NADPH + H+ (R04959, EC 2.3.1.85, 1.3.1.-). Catalysed by fatty acid synthase, animal type: FASN; mitochondrial enoyl-[acyl-carrier protein] reductase / trans-2-enoyl-CoA reductase: MECR.
Step 13: Octanoyl-[acp] + Malonyl-[acyl-carrier protein] => 3-Oxodecanoyl-[acp]. Octanoyl-[acp] + Malonyl-[acyl-carrier protein] <=> 3-Oxodecanoyl-[acp] + CO2 + Acyl-carrier protein (R04960, EC 2.3.1.179, 2.3.1.85). Catalysed by fatty acid synthase, animal type: FASN; 3-oxoacyl-[acyl-carrier-protein] synthase II: OXSM.
Step 14: 3-Oxodecanoyl-[acp] <=> (3R)-3-Hydroxydecanoyl-[acyl-carrier protein]. (3R)-3-Hydroxydecanoyl-[acyl-carrier protein] + NADP+ <=> 3-Oxodecanoyl-[acp] + NADPH (R04534, EC 2.3.1.85, 1.1.1.-). Catalysed by fatty acid synthase, animal type: FASN; carbonyl reductase 4 / 3-oxoacyl-[acyl-carrier protein] reductase beta subunit: CBR4.
Step 15: (3R)-3-Hydroxydecanoyl-[acyl-carrier protein] <=> trans-Dec-2-enoyl-[acp]. (3R)-3-Hydroxydecanoyl-[acyl-carrier protein] <=> trans-Dec-2-enoyl-[acp] + H2O (R04535, EC 2.3.1.85, 4.2.1.-). Catalysed by fatty acid synthase, animal type: FASN; 3-hydroxyacyl-thioester dehydratase, animal type: HTD2.
Step 16: trans-Dec-2-enoyl-[acp] <=> Decanoyl-[acp]. Decanoyl-[acp] + NADP+ <=> trans-Dec-2-enoyl-[acp] + NADPH + H+ (R04962, EC 2.3.1.85, 1.3.1.-). Catalysed by fatty acid synthase, animal type: FASN; mitochondrial enoyl-[acyl-carrier protein] reductase / trans-2-enoyl-CoA reductase: MECR.
Step 17: Decanoyl-[acp] + Malonyl-[acyl-carrier protein] => 3-Oxododecanoyl-[acp]. Decanoyl-[acp] + Malonyl-[acyl-carrier protein] <=> 3-Oxododecanoyl-[acp] + CO2 + Acyl-carrier protein (R04963, EC 2.3.1.179, 2.3.1.85). Catalysed by fatty acid synthase, animal type: FASN; 3-oxoacyl-[acyl-carrier-protein] synthase II: OXSM.
Step 18: 3-Oxododecanoyl-[acp] <=> (3R)-3-Hydroxydodecanoyl-[acyl-carrier protein]. (3R)-3-Hydroxydodecanoyl-[acyl-carrier protein] + NADP+ <=> 3-Oxododecanoyl-[acp] + NADPH + H+ (R04964, EC 2.3.1.85, 1.1.1.-). Catalysed by fatty acid synthase, animal type: FASN; carbonyl reductase 4 / 3-oxoacyl-[acyl-carrier protein] reductase beta subunit: CBR4.
Step 19: (3R)-3-Hydroxydodecanoyl-[acyl-carrier protein] <=> trans-Dodec-2-enoyl-[acp]. (3R)-3-Hydroxydodecanoyl-[acyl-carrier protein] <=> trans-Dodec-2-enoyl-[acp] + H2O (R04965, EC 2.3.1.85, 4.2.1.-). Catalysed by fatty acid synthase, animal type: FASN; 3-hydroxyacyl-thioester dehydratase, animal type: HTD2.
Step 20: trans-Dodec-2-enoyl-[acp] <=> Dodecanoyl-[acyl-carrier protein]. Dodecanoyl-[acyl-carrier protein] + NADP+ <=> trans-Dodec-2-enoyl-[acp] + NADPH + H+ (R04725, EC 2.3.1.85, 1.3.1.-). Catalysed by fatty acid synthase, animal type: FASN; mitochondrial enoyl-[acyl-carrier protein] reductase / trans-2-enoyl-CoA reductase: MECR.
Step 21: Dodecanoyl-[acyl-carrier protein] + Malonyl-[acyl-carrier protein] => 3-Oxotetradecanoyl-[acp]. Dodecanoyl-[acyl-carrier protein] + Malonyl-[acyl-carrier protein] <=> 3-Oxotetradecanoyl-[acp] + CO2 + Acyl-carrier protein (R04726, EC 2.3.1.179, 2.3.1.85). Catalysed by fatty acid synthase, animal type: FASN; 3-oxoacyl-[acyl-carrier-protein] synthase II: OXSM.
Step 22: 3-Oxotetradecanoyl-[acp] <=> (3R)-3-Hydroxytetradecanoyl-[acyl-carrier protein]. (3R)-3-Hydroxytetradecanoyl-[acyl-carrier protein] + NADP+ <=> 3-Oxotetradecanoyl-[acp] + NADPH + H+ (R04566, EC 2.3.1.85, 1.1.1.-). Catalysed by fatty acid synthase, animal type: FASN; carbonyl reductase 4 / 3-oxoacyl-[acyl-carrier protein] reductase beta subunit: CBR4.
Step 23: (3R)-3-Hydroxytetradecanoyl-[acyl-carrier protein] <=> trans-Tetradec-2-enoyl-[acp]. (3R)-3-Hydroxytetradecanoyl-[acyl-carrier protein] <=> trans-Tetradec-2-enoyl-[acp] + H2O (R04568, EC 2.3.1.85, 4.2.1.-). Catalysed by fatty acid synthase, animal type: FASN; 3-hydroxyacyl-thioester dehydratase, animal type: HTD2.
Step 24: trans-Tetradec-2-enoyl-[acp] <=> Tetradecanoyl-[acp]. Tetradecanoyl-[acp] + NADP+ <=> trans-Tetradec-2-enoyl-[acp] + NADPH + H+ (R04967, EC 2.3.1.85, 1.3.1.-). Catalysed by fatty acid synthase, animal type: FASN; mitochondrial enoyl-[acyl-carrier protein] reductase / trans-2-enoyl-CoA reductase: MECR.
Step 25: Tetradecanoyl-[acp] + Malonyl-[acyl-carrier protein] => 3-Oxohexadecanoyl-[acp]. Tetradecanoyl-[acp] + Malonyl-[acyl-carrier protein] <=> 3-Oxohexadecanoyl-[acp] + CO2 + Acyl-carrier protein (R04968, EC 2.3.1.179, 2.3.1.85). Catalysed by fatty acid synthase, animal type: FASN; 3-oxoacyl-[acyl-carrier-protein] synthase II: OXSM.
Step 26: 3-Oxohexadecanoyl-[acp] <=> (3R)-3-Hydroxypalmitoyl-[acyl-carrier protein]. (3R)-3-Hydroxypalmitoyl-[acyl-carrier protein] + NADP+ <=> 3-Oxohexadecanoyl-[acp] + NADPH + H+ (R04543, EC 2.3.1.85, 1.1.1.-). Catalysed by fatty acid synthase, animal type: FASN; carbonyl reductase 4 / 3-oxoacyl-[acyl-carrier protein] reductase beta subunit: CBR4.
Step 27: (3R)-3-Hydroxypalmitoyl-[acyl-carrier protein] <=> trans-Hexadec-2-enoyl-[acp]. (3R)-3-Hydroxypalmitoyl-[acyl-carrier protein] <=> trans-Hexadec-2-enoyl-[acp] + H2O (R04544, EC 2.3.1.85, 4.2.1.-). Catalysed by fatty acid synthase, animal type: FASN; 3-hydroxyacyl-thioester dehydratase, animal type: HTD2.
Step 28: trans-Hexadec-2-enoyl-[acp] <=> Hexadecanoyl-[acp]. Hexadecanoyl-[acp] + NADP+ <=> trans-Hexadec-2-enoyl-[acp] + NADPH + H+ (R04970, EC 2.3.1.85, 1.3.1.-). Catalysed by fatty acid synthase, animal type: FASN; mitochondrial enoyl-[acyl-carrier protein] reductase / trans-2-enoyl-CoA reductase: MECR.

Fatty acid biosynthesis, initiation (module M00082, complete in this genome):
Step 1: Acetyl-CoA <=> Malonyl-CoA. ATP + Acetyl-CoA + HCO3- <=> ADP + Orthophosphate + Malonyl-CoA (R00742, EC 6.4.1.2). Catalysed by acetyl-CoA carboxylase / biotin carboxylase 2: 118906860; acetyl-CoA carboxylase / biotin carboxylase 1: ACACA (118886187).
Step 2: Malonyl-CoA => Malonyl-[acyl-carrier protein]. Malonyl-CoA + Acyl-carrier protein <=> CoA + Malonyl-[acyl-carrier protein] (R01626, EC 2.3.1.39, 2.3.1.85). Catalysed by [acyl-carrier-protein] S-malonyltransferase: MCAT (118902644); fatty acid synthase, animal type: FASN.
Step 3: From the substrate of step 1: Acetyl-CoA => Acetyl-[acyl-carrier protein]. Acetyl-CoA + Acyl-carrier protein <=> CoA + Acetyl-[acyl-carrier protein] (R01624, EC 2.3.1.85). Catalysed by fatty acid synthase, animal type: FASN.
Step 4: Acetyl-[acyl-carrier protein] + Malonyl-[acyl-carrier protein] => Acetoacetyl-[acp]. Reaction R04355 (FASN, OXSM), as in step 1 of module M00083.

Further reactions:
* Hexadecanoic acid => Palmitoyl-CoA. ATP + Hexadecanoic acid + CoA <=> AMP + Palmitoyl-CoA + Diphosphate (R01280, EC 6.2.1.3). Catalysed by long-chain-fatty-acid---CoA ligase: ACSL3 (118897803), ACSL6 (118892300), ACSL1 (118888026), ACSL4 (118888439), ACSL5 (118883096); long-chain-fatty-acid---CoA ligase: ACSBG2 (118892952), ACSBG1 (118890089).
* Acyl-[acyl-carrier protein] + Malonyl-[acyl-carrier protein] => 3-Oxoacyl-[acyl-carrier protein]. Acyl-[acyl-carrier protein] + Malonyl-[acyl-carrier protein] <=> 3-Oxoacyl-[acyl-carrier protein] + CO2 + Acyl-carrier protein (R02768, EC 2.3.1.179). Catalysed by 3-oxoacyl-[acyl-carrier-protein] synthase II: OXSM.
* 3-Oxoacyl-[acyl-carrier protein] <=> (3R)-3-Hydroxyacyl-[acyl-carrier protein]. (3R)-3-Hydroxyacyl-[acyl-carrier protein] + NADP+ <=> 3-Oxoacyl-[acyl-carrier protein] + NADPH + H+ (R02767, EC 1.1.1.-). Catalysed by carbonyl reductase 4 / 3-oxoacyl-[acyl-carrier protein] reductase beta subunit: CBR4.
* (3R)-3-Hydroxyacyl-[acyl-carrier protein] <=> trans-2,3-Dehydroacyl-[acyl-carrier protein]. (3R)-3-Hydroxyacyl-[acyl-carrier protein] <=> trans-2,3-Dehydroacyl-[acyl-carrier protein] + H2O (R10208, EC 4.2.1.-). Catalysed by 3-hydroxyacyl-thioester dehydratase, animal type: HTD2.
* trans-2,3-Dehydroacyl-[acyl-carrier protein] <=> Acyl-[acyl-carrier protein]. Acyl-[acyl-carrier protein] + NADP+ <=> trans-2,3-Dehydroacyl-[acyl-carrier protein] + NADPH + H+ (R01404, EC 1.3.1.-). Catalysed by fatty acid synthase, animal type: FASN; mitochondrial enoyl-[acyl-carrier protein] reductase / trans-2-enoyl-CoA reductase: MECR.
* Hexadecanoyl-[acp] + Malonyl-[acyl-carrier protein] => 3-Oxostearoyl-[acp]. Hexadecanoyl-[acp] + Malonyl-[acyl-carrier protein] <=> 3-Oxostearoyl-[acp] + Acyl-carrier protein + CO2 (R07762, EC 2.3.1.179). Catalysed by 3-oxoacyl-[acyl-carrier-protein] synthase II: OXSM.
* Tetradecanoyl-[acp] => Tetradecanoic acid. Tetradecanoyl-[acp] + H2O <=> Acyl-carrier protein + Tetradecanoic acid (R08159, EC 3.1.2.14). Catalysed by fatty acid synthase, animal type: FASN.
* Hexadecanoyl-[acp] => Hexadecanoic acid. Hexadecanoyl-[acp] + H2O <=> Acyl-carrier protein + Hexadecanoic acid (R01706, EC 2.3.1.85). Catalysed by fatty acid synthase, animal type: FASN.
* Malonyl-CoA + Acetyl-CoA => Long-chain fatty acid. Acetyl-CoA + n Malonyl-CoA + 2n NADPH + 2n H+ <=> Long-chain fatty acid + n CO2 + 2n NADP+ + (n+1) CoA + n H2O (R05188, EC 2.3.1.85). Catalysed by fatty acid synthase, animal type: FASN.
* Long-chain fatty acid => Long-chain acyl-CoA. ATP + Long-chain fatty acid + CoA <=> AMP + Diphosphate + Long-chain acyl-CoA (R00390, EC 6.2.1.3). Catalysed by long-chain-fatty-acid---CoA ligase: ACSL3, ACSL6, ACSL1, ACSL4, ACSL5; long-chain-fatty-acid---CoA ligase: ACSBG2, ACSBG1.
* Malonate => Malonyl-CoA. ATP + Malonate + CoA <=> AMP + Diphosphate + Malonyl-CoA (R12300, EC 6.2.1.76, 6.2.1.-). Catalysed by malonyl-CoA/methylmalonyl-CoA synthetase: ACSF3 (118885830).

Other genes on the map:
* HSD17B8 (118903690): estradiol 17-beta-dehydrogenase 8 [K13370; EC 1.1.1.62, 1.1.1.239]

Compounds on the reference map, across all species:
Acetyl-CoA; Malonyl-CoA; Palmitoyl-CoA; Acyl-[acyl-carrier protein]; Acyl-carrier protein; Hexadecanoic acid; Malonate; Long-chain fatty acid; 3-Oxoacyl-[acyl-carrier protein]; trans-2,3-Dehydroacyl-[acyl-carrier protein]; (9Z)-Octadecenoic acid; Oleoyl-[acyl-carrier protein]; Malonyl-[acyl-carrier protein]; (3R)-3-Hydroxyacyl-[acyl-carrier protein]; Octadecanoic acid; Decanoic acid; Dodecanoic acid; Long-chain acyl-CoA; Acetyl-[acyl-carrier protein]; Octadecanoyl-[acyl-carrier protein]; cis-Dec-3-enoyl-[acp]; But-2-enoyl-[acyl-carrier protein]; (3R)-3-Hydroxybutanoyl-[acyl-carrier protein]; (3R)-3-Hydroxydecanoyl-[acyl-carrier protein]; (3R)-3-Hydroxyoctanoyl-[acyl-carrier protein]; (3R)-3-Hydroxypalmitoyl-[acyl-carrier protein]; (3R)-3-Hydroxytetradecanoyl-[acyl-carrier protein]; Dodecanoyl-[acyl-carrier protein]; Acetoacetyl-[acp]; Butyryl-[acp]; 3-Oxohexanoyl-[acp]; (3R)-3-Hydroxyhexanoyl-[acyl-carrier protein]; trans-Hex-2-enoyl-[acp]; Hexanoyl-[acp]; 3-Oxooctanoyl-[acp]; trans-Oct-2-enoyl-[acp]; Octanoyl-[acp]; 3-Oxodecanoyl-[acp]; trans-Dec-2-enoyl-[acp]; Decanoyl-[acp]; 3-Oxododecanoyl-[acp]; (3R)-3-Hydroxydodecanoyl-[acyl-carrier protein]; trans-Dodec-2-enoyl-[acp]; 3-Oxotetradecanoyl-[acp]; trans-Tetradec-2-enoyl-[acp]; Tetradecanoyl-[acp]; 3-Oxohexadecanoyl-[acp]; trans-Hexadec-2-enoyl-[acp]; Hexadecanoyl-[acp]; Octanoic acid; Tetradecanoic acid; (9Z)-Hexadecenoic acid; 3-Oxostearoyl-[acp]; (3R)-3-Hydroxyoctadecanoyl-[acyl-carrier protein]; (2E)-Octadecenoyl-[acp]; Hexadecenoyl-[acyl-carrier protein]; Long-chain acyl-[acyl-carrier protein]; n-7 Unsaturated acyl-[acyl-carrier protein]

Modules complete in this genome:
* beta-Oxidation, acyl-CoA synthesis (M00086)
* Fatty acid biosynthesis, initiation (M00082)
* Fatty acid biosynthesis, elongation (M00083)
* Fatty acid biosynthesis in mitochondria, animals (M00873)

Related pathways:
* Citrate cycle (TCA cycle); Fatty acid elongation; Fatty acid degradation; beta-Alanine metabolism; Glycerolipid metabolism; Glycerophospholipid metabolism; Pyruvate metabolism; Lipoic acid metabolism
